Peroxisome - Carettochelys insculpta (pitted-shelled turtle)
KEGG pathway ciz04146
Organism: Carettochelys insculpta (pitted-shelled turtle) (Eukaryotes > Animals > Reptiles > Testudines)
Derived from the reference map by orthology, which does not show that the pathway is active here.
Only part of this genome's gene assignments is listed here.
Class: Cellular Processes > Transport and catabolism

Interactions and regulation (reference wiring, genes placed by orthology):
* PEX1 is linked to PEX6 (relation type not given).
* PEX7 is linked to PEX5/PEX5L (relation type not given).
* PEX5/PEX5L is linked to PEX14 (relation type not given).
* PEX13 is linked to PEX14 (relation type not given).

Genes:
* IDH1 (142016659): (RefSeq) isocitrate dehydrogenase [NADP] cytoplasmic [K00031; EC 1.1.1.42]
* IDH2 (142019536): (RefSeq) isocitrate dehydrogenase [NADP], mitochondrial [K00031; EC 1.1.1.42]
* XDH (142011044): (RefSeq) xanthine dehydrogenase\/oxidase isoform X1 [K00106; EC 1.17.1.4, 1.17.3.2]
* ACOX3 (142012374): (RefSeq) peroxisomal acyl-coenzyme A oxidase 3 isoform X1 [K00232; EC 1.3.3.6]
* ACOX1 (142023684): (RefSeq) peroxisomal acyl-coenzyme A oxidase 1 isoform X1 [K00232; EC 1.3.3.6]
* DDO (142011386): (RefSeq) D-aspartate oxidase isoform X1 [K00272; EC 1.4.3.1]
* DAO (142022652): (RefSeq) D-amino-acid oxidase [K00273; EC 1.4.3.3]
* PIPOX (142023084): (RefSeq) peroxisomal sarcosine oxidase isoform X1 [K00306; EC 1.5.3.1, 1.5.3.7]
* PAOX (142015964): (RefSeq) peroxisomal N(1)-acetyl-spermine\/spermidine oxidase isoform X1 [K00308; EC 1.5.3.13]
* PHYH (142025225): (RefSeq) phytanoyl-CoA dioxygenase, peroxisomal [K00477; EC 1.14.11.18]
* CRAT (142024109): (RefSeq) carnitine O-acetyltransferase isoform X1 [K00624; EC 2.3.1.7]
* 142025118: carnitine O-acetyltransferase-like isoform X1 [K00624; EC 2.3.1.7]
* GNPAT (142011182): (RefSeq) dihydroxyacetone phosphate acyltransferase isoform X1 [K00649; EC 2.3.1.42]
* BAAT (142013366): (RefSeq) bile acid-CoA:amino acid N-acyltransferase [K00659; EC 2.3.1.65, 3.1.2.27, 3.1.2.2]
* 142014020: acyl-coenzyme A amino acid N-acyltransferase 1-like [K00659; EC 2.3.1.65, 3.1.2.27, 3.1.2.2]
* AGPS (142016916): (RefSeq) alkyldihydroxyacetonephosphate synthase, peroxisomal [K00803; EC 2.5.1.26]
* AGXT (142018360): (RefSeq) alanine--glyoxylate aminotransferase [K00830; EC 2.6.1.44, 2.6.1.45, 2.6.1.51]
* MVK (142022511): (RefSeq) mevalonate kinase isoform X1 [K00869; EC 2.7.1.36]
* MLYCD (142020739): (RefSeq) malonyl-CoA decarboxylase, mitochondrial isoform X1 [K01578; EC 4.1.1.9]
* HMGCL (142001168): (RefSeq) hydroxymethylglutaryl-CoA lyase, mitochondrial isoform X1 [K01640; EC 4.1.3.4]
* HMGCLL1 (142010535): (RefSeq) 3-hydroxymethyl-3-methylglutaryl-CoA lyase, cytoplasmic isoform X1 [K01640; EC 4.1.3.4]
* AMACR (142013229): (RefSeq) alpha-methylacyl-CoA racemase [K01796; EC 5.1.99.4]
* ACSL1 (142012534): (RefSeq) long-chain-fatty-acid--CoA ligase 1 [K01897; EC 6.2.1.3]
* ACSL5 (142015574): (RefSeq) long-chain-fatty-acid--CoA ligase 5 [K01897; EC 6.2.1.3]
* ACSL3 (142018615): (RefSeq) fatty acid CoA ligase Acsl3 [K01897; EC 6.2.1.3]
* ACSL4 (142020311): (RefSeq) long-chain-fatty-acid--CoA ligase 4 isoform X1 [K01897; EC 6.2.1.3]
* ACSL6 (142020976): (RefSeq) long-chain-fatty-acid--CoA ligase 6 [K01897; EC 6.2.1.3]
* NUDT12 (142013626): (RefSeq) NAD-capped RNA hydrolase NUDT12 [K03426; EC 3.6.1.22]
* NUDT13 (142015725): (RefSeq) NAD(P)H pyrophosphatase NUDT13, mitochondrial isoform X1 [K03426; EC 3.6.1.22]
* CAT (142014619): (RefSeq) catalase isoform X1 [K03781; EC 1.11.1.6]
* SOD2 (142011222): (RefSeq) superoxide dismutase [Mn], mitochondrial [K04564; EC 1.15.1.1]
* SOD1 (142014473): (RefSeq) superoxide dismutase [Cu-Zn] [K04565; EC 1.15.1.1]
* ABCD2 (142024332): (RefSeq) ATP-binding cassette sub-family D member 2 [K05676; EC 7.6.2.4]
* ABCD3 (142017435): (RefSeq) ATP-binding cassette sub-family D member 3 [K05677; EC 7.6.2.4]
* ABCD4 (142014352): (RefSeq) lysosomal cobalamin transporter ABCD4 isoform X1 [K05678; EC 7.6.2.8]
* CROT (142008021): (RefSeq) peroxisomal carnitine O-octanoyltransferase isoform X1 [K05940; EC 2.3.1.137]
* PEX2 (142009267): (RefSeq) peroxisome biogenesis factor 2 [K06664; EC 2.3.2.27, 2.3.2.36]
* ACAA1 (142008147): (RefSeq) 3-ketoacyl-CoA thiolase, peroxisomal [K07513; EC 2.3.1.16]
* EHHADH (142018492): (RefSeq) peroxisomal bifunctional enzyme isoform X1 [K07514; EC 4.2.1.17, 1.1.1.35, 5.3.3.8]
* PECR (142016914): (RefSeq) peroxisomal trans-2-enoyl-CoA reductase [K07753; EC 1.3.1.38]
* EPHX2 (142010637): (RefSeq) bifunctional epoxide hydrolase 2 [K08726; EC 3.3.2.10, 3.1.3.76]
* SLC27A2 (142019798): (RefSeq) long-chain fatty acid transport protein 2 isoform X1 [K08746; EC 6.2.1.-, 6.2.1.3]
* SLC27A5 (142025210): (RefSeq) long-chain fatty acid transport protein 5 [K08746; EC 6.2.1.-, 6.2.1.3]
* SCP2 (142017499): (RefSeq) sterol carrier protein 2 isoform X1 [K08764; EC 2.3.1.176]
* ACOX2 (142018993): (RefSeq) peroxisomal acyl-coenzyme A oxidase 2 isoform X1 [K10214; EC 1.17.99.3]
* 142004683: dehydrogenase/reductase SDR family member 4 [K11147; EC 1.1.-.-]
* PRDX5 (142019331): (RefSeq) peroxiredoxin-5, mitochondrial [K11187; EC 1.11.1.24]
* HAO1 (142010187): (RefSeq) 2-Hydroxyacid oxidase 1 [K11517; EC 1.1.3.15]
* HAO2 (142016758): (RefSeq) 2-Hydroxyacid oxidase 2 isoform X1 [K11517; EC 1.1.3.15]
* ACOT8 (142022022): (RefSeq) acyl-coenzyme A thioesterase 8 isoform X1 [K11992; EC 3.1.2.27]
* HACL1 (142007913): (RefSeq) 2-hydroxyacyl-CoA lyase 1 isoform X1 [K12261; EC 4.1.2.63]
* HSD17B4 (142013512): (RefSeq) peroxisomal multifunctional enzyme type 2 [K12405; EC 1.1.1.-, 4.2.1.107, 4.2.1.119]
* 142024345: delta(3,5)-Delta(2,4)-dienoyl-CoA isomerase, mitochondrial-like isoform X1 [K12663; EC 5.3.3.21]
* 142024385: delta(3,5)-Delta(2,4)-dienoyl-CoA isomerase, mitochondrial-like isoform X1 [K12663; EC 5.3.3.21]
* DECR2 (142021543): (RefSeq) peroxisomal 2,4-dienoyl-CoA reductase [(3E)-enoyl-CoA-producing] isoform X1 [K13237; EC 1.3.1.124]
* ECI2 (142009526): (RefSeq) enoyl-CoA delta isomerase 2 isoform X1 [K13239; EC 5.3.3.8]
* NOS2 (142022973): (RefSeq) nitric oxide synthase, inducible [K13241; EC 1.14.13.39]
* PMVK (142003714): (RefSeq) phosphomevalonate kinase [K13273; EC 2.7.4.2]
* PRDX1 (142017503): (RefSeq) peroxiredoxin-1 [K13279; EC 1.11.1.24]
* GSTK1 (142017222): (RefSeq) glutathione S-transferase kappa 1 isoform X1 [K13299; EC 2.5.1.18]
* PEX16 (142014657): peroxin-16 [K13335]
* PEX3 (142011278): peroxin-3 [K13336]
* PEX19 (142003995): peroxin-19 [K13337]
* PEX1 (142008001): peroxin-1 [K13338; EC 3.6.4.-]
* PEX6 (142010794): peroxin-6 [K13339; EC 3.6.4.-]
* PEX7 (142011295): peroxin-7 [K13341]
* PEX5 (142017112): peroxin-5 [K13342]
* PEX5L (142018325): peroxin-5 [K13342]
* PEX14 (142000907): peroxin-14 [K13343]
* PEX13 (142010897): peroxin-13 [K13344]
* PEX12 (142023198): peroxin-12 [K13345]
* PEX10 (142025583): (RefSeq) peroxisome biogenesis factor 10 isoform X1 [K13346; EC 2.3.2.27]
* MPV17L2 (142002251): protein Mpv17 [K13348]
* MPV17 (142011684): protein Mpv17 [K13348]
* MPV17L (142021741): Mpv17-like protein [K13349]
* PXMP4 (142022423): peroxisomal membrane protein 4 [K13350]
* PEX11A (142019540): peroxin-11A [K13351]
* PEX11B (142003890): peroxin-11B [K13352]
* SLC25A17 (142021120): solute carrier family 25 (peroxisomal adenine nucleotide transporter), member 17 [K13354]
* NUDT19 (142020605): (RefSeq) acyl-coenzyme A diphosphatase NUDT19 [K13355; EC 3.6.1.77]
* FAR1 (142014569): (RefSeq) fatty acyl-CoA reductase 1 isoform X1 [K13356; EC 1.2.1.84]
* FAR2 (142017815): (RefSeq) fatty acyl-CoA reductase 2 isoform X1 [K13356; EC 1.2.1.84]
* NUDT7 (142020780): (RefSeq) peroxisomal coenzyme A diphosphatase NUDT7 [K17879; EC 3.6.1.77]
